# Lj0g3v0096239 targets (part 2 of 2)

Organism: Lotus japonicus
Source: PlantRegMap
Method: promoter scan with the factor's binding motif, no further support

Genes with the motif in their promoter, continued:
Lj4g3v0336600, Lj1g3v2156570, Lj0g3v0067009, Lj2g3v2426070, Lj0g3v0075719, Lj4g3v0336350, Lj0g3v0062549, Lj3g3v1993750, Lj5g3v1602260, Lj1g3v2419710, Lj0g3v0185179, Lj0g3v0020549, Lj0g3v0061399, Lj4g3v2337910, Lj5g3v0817480, Lj0g3v0060829, Lj4g3v0462740, Ljmitog3v0000490, Lj4g3v2265220, Lj0g3v0236459, Lj0g3v0055489, Lj0g3v0231159, Lj0g3v0060639, Lj0g3v0269089, Lj0g3v0102789,
Lj0g3v0190569, Lj1g3v0054690, Lj4g3v3099560, Lj0g3v0272639, Lj0g3v0194409, Lj0g3v0167819, Lj0g3v0258019, Lj0g3v0152339, Lj2g3v1277370, Lj0g3v0277939, Lj1g3v3847280, Lj0g3v0099179, Lj4g3v1273770, Lj1g3v2431860, Lj2g3v1389040, Lj5g3v0402680, Lj1g3v2127230, Lj6g3v0819080, Lj5g3v2258610, Lj5g3v1513570, Lj4g3v0631170, Lj0g3v0082929, Lj0g3v0076109, Lj4g3v0120010, Lj4g3v1597110,
Lj0g3v0003049, Lj0g3v0218229, Lj2g3v1828380, Lj1g3v2838140, Lj2g3v1659270, Lj6g3v1126240, Lj1g3v0411410, Lj0g3v0150769, Lj5g3v2057440, Lj0g3v0111909, Lj0g3v0158409, Lj0g3v0162059, Lj2g3v0855310, Lj3g3v3541690, Lj1g3v5021080, Lj1g3v0130050, Lj0g3v0262199, Lj0g3v0042149, Lj3g3v2480960, Lj1g3v4763540, Lj5g3v1003980, Lj3g3v0428690, Lj0g3v0036429, Lj5g3v1017010, Lj5g3v1206610,
Lj5g3v0868370, Lj5g3v1208100, Lj1g3v3904380, Lj5g3v0035380, Lj0g3v0067899, Lj6g3v0388020, Lj5g3v2013430, Lj1g3v4730390, Lj3g3v2693350, Lj0g3v0217299, Lj0g3v0002549, Lj4g3v0879150, Lj0g3v0117189, Lj5g3v2027250, Lj0g3v0077239, Lj5g3v1176760, Lj0g3v0114579, Lj0g3v0196659, Lj3g3v2210440, Lj0g3v0096549, Lj0g3v0194219, Lj2g3v1521950, Lj1g3v0128840, Lj3g3v0420550, Lj4g3v2691820,
Lj0g3v0259359, Lj1g3v2372400, Lj4g3v0336100, Lj2g3v0634980, Lj4g3v1788170, Lj0g3v0185459, Lj2g3v1192900, Lj3g3v1411760, Lj2g3v0205850, Lj5g3v1722610, Lj0g3v0121039, Lj2g3v1757230, Lj1g3v4287650, Lj4g3v0072460, Lj6g3v1675410, Lj1g3v3768350, Lj1g3v3445310, Lj6g3v1812050, Lj1g3v4485300, Lj0g3v0006479, Lj0g3v0123259, Lj3g3v0064480, Lj3g3v0394870, Lj2g3v2002930, Lj3g3v0669160,
Lj4g3v3092800, Lj3g3v3617830, Lj0g3v0015199, Lj5g3v1415300, Lj4g3v1329710, Lj1g3v1733440, Lj2g3v0632680, Lj5g3v2182560, Lj3g3v0797320, Lj0g3v0094089, Lj2g3v1438450, Lj1g3v3232380, Lj0g3v0166529, Lj5g3v1793510, Lj6g3v1078160, Lj0g3v0060649, Lj1g3v0318040, Lj4g3v2172480, Lj4g3v1303740, Lj2g3v0044820, Lj1g3v2938570, Lj2g3v3084200, Lj6g3v2017630, Lj3g3v1631810, Lj4g3v0937750,
Lj1g3v2580740, Lj1g3v5060420, Lj4g3v0450670, Lj5g3v0747000, Lj2g3v0136520, Lj4g3v1880420, Lj2g3v1693150, Lj0g3v0279389, Lj0g3v0022219, Lj0g3v0086929, Lj0g3v0236939, Lj0g3v0010329, Lj3g3v3363580, Lj0g3v0226279, Lj0g3v0143609, Lj0g3v0186189, Lj0g3v0092119, Lj5g3v1131870, Lj0g3v0049239, Lj0g3v0061609, Lj0g3v0080509, Lj0g3v0243669, Lj5g3v1302280, Lj2g3v0091180, Lj0g3v0197729,
Lj0g3v0008729, Lj0g3v0187639, Lj0g3v0016449, Lj4g3v1388940, Lj3g3v0797560, Lj0g3v0000279, Lj0g3v0169139, Lj0g3v0003499, Lj3g3v3189730, Lj4g3v1286080, Lj0g3v0213089, Lj0g3v0196249, Lj1g3v1720030, Lj6g3v1077980, Lj3g3v1876210, Lj3g3v3475640, Lj3g3v1918720, Lj5g3v2043950, Lj0g3v0209259, Lj0g3v0015189, Lj3g3v0488300, Lj0g3v0190349, Lj0g3v0109499, Lj1g3v0099440, Lj1g3v4763820,
Lj4g3v0485930, Lj0g3v0038419, Lj0g3v0058949, Lj0g3v0178979, Lj5g3v0817590, Lj5g3v0616130, Lj4g3v2191460, Lj0g3v0140349, Lj0g3v0145339, Lj0g3v0135629, Lj1g3v3979390, Lj4g3v2989040, Lj1g3v0052470, Lj3g3v3430220, Lj0g3v0013919, Lj0g3v0013089, Lj4g3v1329670, Lj1g3v3846990, Lj1g3v4763990, Lj1g3v4763850, Lj5g3v1275070, Lj0g3v0281249, Lj4g3v2023950, Lj1g3v2922710, Lj5g3v0642700,
Lj0g3v0081279, Lj0g3v0006369, Lj3g3v2531220, Lj0g3v0124639, Lj0g3v0268909, Lj2g3v2001430, Lj0g3v0288579, Lj0g3v0067479, Lj3g3v2920970, Lj4g3v2754280, Lj5g3v0780680, Lj0g3v0081449, Lj6g3v1692530, Lj3g3v1131090, Lj0g3v0064049, Lj6g3v0585650, Lj0g3v0154929, Lj5g3v1412740, Lj4g3v3114800, Lj0g3v0235079, Lj0g3v0240509, Lj0g3v0096979, Lj4g3v2821250, Lj0g3v0102779, Lj4g3v0770840,
Lj4g3v2551460, Lj4g3v3114860, Lj3g3v0948940, Lj0g3v0235629, Lj0g3v0037289, Lj0g3v0272039, Lj4g3v0462640, Lj0g3v0019669, Lj3g3v0461790, Lj4g3v2021640, Lj6g3v1093580, Lj5g3v1749320, Lj0g3v0003109, Lj4g3v2578290, Lj3g3v2027100, Lj6g3v0933450, Lj6g3v1944150, Lj0g3v0050639, Lj0g3v0279309, Lj1g3v2940660, Lj1g3v3024050, Lj4g3v0998900, Lj2g3v0392960, Lj0g3v0034919, Lj3g3v3617720,
Lj0g3v0023209, Lj1g3v5035030, Lj0g3v0023339, Lj3g3v0381750, Lj0g3v0267249, Lj1g3v0465600, Lj1g3v0268620, Lj3g3v3513790, Lj1g3v3089440, Lj0g3v0285729, Lj0g3v0227099, Lj0g3v0072169, Lj0g3v0104669, Lj0g3v0002949, Lj6g3v1443340, Lj6g3v0000080, Lj3g3v1729170, Lj6g3v1078240, Lj3g3v2737480, Lj0g3v0151179, Lj1g3v1288020, Lj0g3v0124539, Lj1g3v0414780, Lj0g3v0217189, Lj0g3v0134479,
Lj0g3v0060919, Lj1g3v2925250, Lj3g3v0397290, Lj0g3v0022959, Lj3g3v3690080, Lj3g3v1128980, Lj3g3v2576630, Lj1g3v5062470, Lj6g3v1392530, Lj0g3v0142779, Lj0g3v0184059, Lj0g3v0254999, Lj0g3v0232459, Lj2g3v1989200, Lj1g3v0450140, Lj0g3v0285489, Lj2g3v0276740, Lj6g3v2274370, Lj0g3v0261819, Lj0g3v0154669, Lj2g3v1984690, Lj0g3v0229169, Lj4g3v1971940, Lj0g3v0024009, Lj0g3v0112289,
Lj4g3v1329920, Lj0g3v0275719, Lj0g3v0268659, Lj6g3v2044500, Lj0g3v0183699, Lj0g3v0021339, Lj1g3v4998370, Lj3g3v3513700, Lj4g3v2140170, Lj5g3v1207940, Lj5g3v2060740, Lj0g3v0117639, Lj1g3v3330340, Lj0g3v0282079, Lj0g3v0063929, Lj3g3v2027110, Lj0g3v0171229, Lj0g3v0161049, Lj1g3v4435510, Lj1g3v3902870, Lj2g3v2612000, Lj3g3v0966320, Lj4g3v0633420, Lj4g3v1682040, Lj2g3v1877680,
Lj6g3v0609870, Lj0g3v0264489, Lj6g3v1691050, Lj1g3v0037800, Lj1g3v2036330, Lj5g3v0769500, Lj6g3v1066010, Lj0g3v0198709, Lj1g3v2922880, Lj3g3v1475610, Lj3g3v3337560, Lj5g3v1004070, Lj6g3v1077140, Lj5g3v1533440, Lj5g3v1207920, Lj0g3v0189849, Lj4g3v0149430, Lj2g3v0879010, Lj0g3v0199959, Lj0g3v0143919, Lj1g3v2581020, Lj3g3v2723760, Lj3g3v3476800, Lj0g3v0255849, Lj3g3v0382760,
Lj0g3v0228559, Lj6g3v1984560, Lj2g3v2223010, Lj5g3v0931390, Lj2g3v3320840, Lj0g3v0287939, Lj1g3v0270490, Lj0g3v0168019, Lj2g3v0621620, Lj2g3v0604130, Lj2g3v0636910, Lj1g3v1183560, Lj1g3v1527340, Lj3g3v1541320, Lj0g3v0161529, Lj0g3v0047649, Lj0g3v0035829, Lj3g3v0964190, Lj0g3v0016479, Lj0g3v0072809, Lj0g3v0152429, Lj3g3v1663490, Lj3g3v0755110, Lj2g3v2171720, Lj0g3v0238309,
Lj0g3v0149629, Lj1g3v1387060, Lj3g3v1981150, Lj0g3v0139549, Lj1g3v2035050, Lj5g3v0540110, Lj5g3v0976250, Lj3g3v1953560, Lj6g3v1946200, Lj3g3v2661960, Lj1g3v4830370, Lj0g3v0155689, Lj1g3v4467960, Lj0g3v0258049, Lj5g3v1015440, Lj0g3v0118579, Lj0g3v0174689, Lj1g3v3902640, Lj1g3v2922830, Lj0g3v0061409, Lj0g3v0168569, Lj3g3v2838520, Lj2g3v3084190, Lj0g3v0175149, Lj5g3v1497930,
Lj3g3v0950030, Lj3g3v2247070, Lj2g3v1828700, Lj0g3v0103009, Lj3g3v1393810, Lj4g3v2373740, Lj4g3v0073560, Lj0g3v0022969, Lj0g3v0175769, Lj4g3v1154480, Lj3g3v0428780, Lj0g3v0267259, Lj4g3v0962290, Lj0g3v0226759, Lj0g3v0111919, Lj0g3v0143749, Lj3g3v3613600, Lj5g3v1117120, Lj0g3v0058459, Lj0g3v0043039, Lj0g3v0084769, Lj6g3v0574990, Lj2g3v3339320, Lj2g3v1013070, Lj4g3v0386220,
Lj2g3v1377640, Lj0g3v0098849, Lj0g3v0245459, Lj0g3v0012799, Lj1g3v4697630, Lj0g3v0116309, Lj0g3v0120839, Lj0g3v0060319, Lj5g3v1402640, Lj4g3v1200870, Lj3g3v0462010, Lj4g3v2728260, Lj5g3v0528780, Lj1g3v2071040, Lj6g3v0000070, Lj0g3v0261389, Lj5g3v0013190, Lj3g3v1403880, Lj3g3v0950050, Lj6g3v1214010, Lj0g3v0189169, Lj0g3v0163269, Lj4g3v0120020, Lj0g3v0083769, Lj0g3v0088319,
Lj0g3v0095299, Lj1g3v0579490, Lj2g3v1550530, Lj5g3v2183660, Lj5g3v1497860, Lj0g3v0076739, Lj4g3v2801600, Lj2g3v3224230, Lj0g3v0155699, Lj4g3v1388890, Lj0g3v0069659, Lj3g3v1145890, Lj0g3v0022889, Lj4g3v0510080, Lj0g3v0175279, Lj6g3v1067110, Lj4g3v0335830, Lj0g3v0141479, Lj1g3v3834200, Lj1g3v0318710, Lj0g3v0124079, Lj0g3v0039269, Lj2g3v0048270, Lj5g3v0526540, Lj0g3v0250129,
Lj2g3v2624100, Lj0g3v0085399, Lj6g3v0217000, Lj0g3v0018259, Lj0g3v0175189, Lj0g3v0023269, Lj0g3v0185259, Lj0g3v0032209, Lj0g3v0021409, Lj1g3v0411440, Lj1g3v1363380, Lj0g3v0229149, Lj4g3v2655220, Lj0g3v0288589, Lj0g3v0124499, Lj0g3v0154919, Lj0g3v0033739, Lj5g3v1359450, Lj1g3v1380880, Lj5g3v1208140, Lj3g3v3031050, Lj1g3v3847180, Lj5g3v2298240, Lj0g3v0003579, Lj3g3v2210340,
Lj0g3v0179279, Lj0g3v0237319, Lj6g3v1995870, Lj5g3v2029430, Lj0g3v0244099, Lj1g3v2624820, Lj1g3v4807620, Lj5g3v0196860, Lj5g3v1913910, Lj3g3v0461000, Lj2g3v1242300, Lj4g3v3114850, Lj0g3v0118619, Lj4g3v2121690, Lj0g3v0003129, Lj1g3v0250080, Lj3g3v2887130, Lj4g3v0620530, Lj3g3v0290580, Lj0g3v0013409, Lj0g3v0237069, Lj1g3v2883940, Lj1g3v4241100, Lj3g3v3199770, Lj0g3v0212289,
Lj6g3v1443470, Lj0g3v0188419, Lj0g3v0177829, Lj2g3v0621130, Lj0g3v0212459, Lj1g3v3892370, Lj6g3v2056800, Lj5g3v0962680, Lj2g3v2124260, Lj0g3v0079569, Lj0g3v0088859, Lj2g3v1068440, Lj0g3v0017319, Lj4g3v1215080, Lj1g3v1649060, Lj3g3v0950450, Lj1g3v2534930, Lj1g3v2822820, Lj4g3v0686480, Lj2g3v3302440, Lj0g3v0195759, Lj3g3v0290250, Lj0g3v0175179, Lj1g3v1147530, Lj0g3v0242799,
Lj1g3v2096030, Lj0g3v0083059, Lj0g3v0234399, Lj0g3v0120139, Lj2g3v2902520, Lj0g3v0163949, Lj2g3v2314950, Lj4g3v1983640, Lj6g3v1093660, Lj4g3v3071610, Lj1g3v1289040, Lj4g3v0473510, Lj3g3v1665820, Lj5g3v0296230, Lj6g3v1382350, Lj3g3v3747850, Lj1g3v3384740, Lj2g3v0632550, Lj4g3v1329290, Lj1g3v0705440, Lj1g3v4957830, Lj3g3v2576570, Lj0g3v0186419, Lj0g3v0235199, Lj3g3v1683560,
Lj5g3v0348750, Lj6g3v1402630, Lj0g3v0035349, Lj2g3v3281270, Lj0g3v0236609, Lj3g3v2515290, Lj6g3v0673180, Lj5g3v0627050, Lj5g3v1003410, Lj0g3v0152789, Lj6g3v0014530, Lj0g3v0131089, Lj1g3v2068830, Lj0g3v0240209, Lj0g3v0257379, Lj0g3v0198479, Lj3g3v2108160, Lj3g3v1475800, Lj2g3v1659280, Lj4g3v1597120, Lj1g3v4528490, Lj3g3v0755760, Lj0g3v0152279, Lj0g3v0114719, Lj6g3v1876730,
Lj5g3v1999030, Lj4g3v2882260, Lj0g3v0159609, Lj1g3v3172190, Lj5g3v2099750, Lj1g3v0913250, Lj3g3v1062510, Lj0g3v0045419, Lj0g3v0094279, Lj3g3v1378320, Lj4g3v2490560, Lj4g3v0985720, Lj0g3v0011209, Lj0g3v0098869, Lj1g3v2447060, Lj0g3v0077199, Lj5g3v1097060, Lj4g3v1345710, Lj3g3v2723770, Lj1g3v2373590, Lj1g3v0672200, Lj5g3v1533310, Lj1g3v4093300, Lj3g3v3627840, Lj6g3v1786780,
Lj1g3v0112640, Lj0g3v0059319, Lj0g3v0083309, Lj2g3v1968450, Lj2g3v0044950, Lj3g3v1353730, Lj5g3v0659890, Lj2g3v3007420, Lj0g3v0274379, Lj4g3v0486230, Lj6g3v2218500, Lj2g3v0854160, Lj0g3v0038929, Lj0g3v0180879, Lj0g3v0252089, Lj0g3v0014149, Lj2g3v3339330, Lj1g3v0330940, Lj1g3v0271570, Lj6g3v0045640, Lj1g3v2254720, Lj3g3v0681690, Lj1g3v4419970, Lj3g3v0681780, Lj0g3v0271539,
Lj3g3v1393790, Lj5g3v0963180, Lj2g3v2377010, Lj3g3v2693480, Lj3g3v2809180, Lj0g3v0024799, Lj0g3v0231339, Lj4g3v2575010, Lj2g3v2365880, Lj0g3v0151649, Lj5g3v2240890, Lj2g3v2001460, Lj1g3v4763950, Lj1g3v0705340, Lj0g3v0040619, Lj0g3v0126899, Lj5g3v2179920, Lj0g3v0097169, Lj3g3v2887120, Lj0g3v0155379, Lj0g3v0105619, Lj2g3v1022120, Lj0g3v0275729, Lj2g3v3338960, Lj1g3v2953550,
Lj4g3v0365710, Lj1g3v3358730, Lj3g3v1953550, Lj0g3v0245139, Lj0g3v0214069, Lj0g3v0018969, Lj0g3v0247559, Lj1g3v1385150, Lj1g3v3078350, Lj4g3v1683180, Lj6g3v1139650, Lj1g3v1376650, Lj0g3v0082389, Lj0g3v0196599, Lj5g3v1236720, Lj5g3v2183640, Lj1g3v1788360, Lj0g3v0043689, Lj1g3v3063890, Lj4g3v2575020, Lj0g3v0178039, Lj3g3v1666000, Lj3g3v0966520, Lj4g3v1107560, Lj1g3v1092570,
Lj0g3v0117159, Lj3g3v0549680, Lj0g3v0125839, Lj5g3v1699040, Lj4g3v0148810, Lj1g3v2092130, Lj2g3v0025860, Lj0g3v0114999, Lj6g3v1915640, Lj2g3v0104770, Lj0g3v0134489, Lj3g3v1404010, Lj1g3v0095020, Lj2g3v2624090, Lj0g3v0223919, Lj4g3v0450110, Lj2g3v0813090, Lj0g3v0177839, Lj5g3v0615920, Lj2g3v1014260, Lj1g3v2536190, Lj0g3v0275079, Lj2g3v1455190, Lj5g3v1014910, Lj4g3v1635340,
Lj5g3v2045530, Lj4g3v1725050, Lj0g3v0144449, Lj0g3v0112859, Lj0g3v0174519, Lj3g3v2693140, Lj4g3v2563550, Lj2g3v0635530, Lj6g3v1066000, Lj0g3v0139879, Lj0g3v0041499, Lj3g3v2807890, Lj0g3v0192099, Lj0g3v0281489, Lj4g3v3092810, Lj5g3v0670420, Lj4g3v0451270, Lj1g3v2372360, Lj0g3v0047669, Lj3g3v3523850, Lj5g3v1062400, Lj3g3v2531210, Lj1g3v4763810, Lj5g3v2133720, Lj4g3v3014880,
Lj3g3v3086030, Lj5g3v1494680, Lj1g3v2264850, Lj0g3v0103999, Lj3g3v3261500, Lj2g3v3109550, Lj6g3v1898170, Lj0g3v0258009, Lj0g3v0198059, Lj0g3v0003529, Lj0g3v0249369, Lj0g3v0158019, Lj0g3v0012519, Lj5g3v1062520, Lj3g3v0950130, Lj4g3v1154260, Lj0g3v0043679, Lj4g3v0341130, Lj5g3v2133650, Lj4g3v2015140, Lj0g3v0200319, Lj2g3v1834010, Lj1g3v1820930, Lj1g3v2580800, Lj2g3v2001390,
Lj0g3v0153669, Lj0g3v0186909, Lj0g3v0098529, Lj0g3v0046719, Lj0g3v0249009, Lj2g3v0694710, Lj0g3v0085139, Lj1g3v4779500, Lj6g3v2274870, Lj0g3v0236009, Lj4g3v2036090, Lj3g3v2247040, Lj1g3v1376660, Lj0g3v0041219, Lj1g3v1207800, Lj0g3v0251949, Lj1g3v3979380, Lj0g3v0154339, Lj6g3v1358620, Lj0g3v0008269, Lj0g3v0211049, Lj6g3v1691320, Lj2g3v0661720, Lj4g3v0816830, Lj3g3v0821500,
Lj0g3v0117679, Lj0g3v0015169, Lj0g3v0023549, Lj0g3v0119059, Lj1g3v1222330, Lj2g3v1068790, Lj0g3v0023099, Lj1g3v0449050, Lj5g3v2099720, Lj0g3v0239179, Lj0g3v0046579, Lj6g3v1078170, Lj4g3v1599250, Lj0g3v0115569, Lj1g3v2692700, Lj0g3v0229919, Lj1g3v3944870, Lj1g3v4790850, Lj4g3v0450680, Lj0g3v0174049, Lj0g3v0199359, Lj0g3v0024319, Lj4g3v1335240, Lj1g3v0715610, Lj5g3v0670580,
Lj0g3v0090769, Lj0g3v0123349, Lj0g3v0263569, Lj3g3v2027310, Lj2g3v1644360, Lj4g3v0633320, Lj1g3v1857400, Lj3g3v3527320, Lj5g3v2045980, Lj3g3v3033230, Lj2g3v2001570, Lj1g3v4450500, Lj2g3v0026940, Lj4g3v1897700, Lj0g3v0202389, Lj0g3v0061469, Lj3g3v3360750, Lj1g3v0984620, Lj6g3v1443350, Lj0g3v0121939, Lj4g3v0586760, Lj0g3v0201679, Lj5g3v1927340, Lj0g3v0057429, Lj6g3v2259920,
Lj4g3v0462670, Lj5g3v2183720, Lj4g3v2785730, Lj3g3v0755100, Lj4g3v2191480, Lj0g3v0094269, Lj5g3v0404930, Lj6g3v1915650, Lj1g3v0037790, Lj0g3v0190979, Lj0g3v0081749, Lj0g3v0055499, Lj2g3v3222870, Lj2g3v1647670, Lj0g3v0003559, Lj2g3v1277580, Lj5g3v1548780, Lj3g3v0370400, Lj0g3v0194719, Lj1g3v4528390, Lj1g3v3078360, Lj1g3v0268500, Lj3g3v2887010, Lj0g3v0218679, Lj0g3v0095479,
Lj0g3v0005349, Lj2g3v0783700, Lj1g3v2068720, Lj4g3v0586770, Lj6g3v1463950, Lj4g3v1539290, Lj2g3v1252720, Lj1g3v2126220, Lj4g3v2119290, Lj2g3v0043660, Lj2g3v0044980, Lj1g3v4483390, Lj5g3v0615480, Lj4g3v0911390, Lj5g3v0085080, Lj1g3v0295810, Lj3g3v0684930, Lj5g3v1129550, Lj3g3v3056820, Lj0g3v0261379, Lj1g3v4955140, Lj1g3v4752890, Lj6g3v0819070, Lj3g3v0462280, Lj0g3v0055139,
Lj0g3v0141759, Lj3g3v0042060, Lj5g3v0841220, Lj5g3v0539920, Lj0g3v0282109, Lj1g3v0652000, Lj2g3v0636000, Lj4g3v2192540, Lj0g3v0212999, Lj0g3v0121529, Lj0g3v0125829, Lj4g3v1333370, Lj5g3v0866910, Lj3g3v0478070, Lj1g3v4139420, Lj0g3v0056799, Lj5g3v1866750, Lj6g3v0607220, Lj4g3v0336860, Lj4g3v2172500, Lj1g3v2634050, Lj4g3v0669740, Lj3g3v0600590, Lj1g3v2534940, Lj5g3v1329820,
Lj4g3v1896540, Lj0g3v0217169, Lj5g3v1498130, Lj0g3v0048939, Lj6g3v0227470, Lj0g3v0157409, Lj5g3v0855870, Lj0g3v0076749, Lj0g3v0047679, Lj4g3v0153820, Lj6g3v2171770, Lj0g3v0060029, Lj0g3v0196529, Lj3g3v2851180, Lj1g3v1356820, Lj1g3v4317550, Lj0g3v0068819, Lj6g3v1028720, Lj1g3v5020940, Lj3g3v2247150, Lj4g3v1388440, Lj0g3v0074139, Lj0g3v0185419, Lj4g3v0998910, Lj0g3v0165729,
Lj0g3v0002439, Lj0g3v0156849, Lj3g3v1931860, Lj3g3v1393800, Lj3g3v0741510, Lj0g3v0163979, Lj0g3v0037949, Lj2g3v1022340, Lj0g3v0215739, Lj0g3v0188179, Lj3g3v2453350, Lj4g3v1314990, Lj3g3v1407390, Lj0g3v0061459, Lj0g3v0006089, Lj0g3v0143679, Lj1g3v3254660, Lj6g3v0609860, Lj6g3v1692520, Lj3g3v0755190, Lj3g3v1059060, Lj0g3v0210299, Lj0g3v0205549, Lj4g3v0758180, Lj3g3v0306910,
Lj5g3v1062390, Lj0g3v0157139, Lj1g3v0592090, Lj1g3v2373600, Lj0g3v0067949, Lj6g3v0927620, Lj0g3v0075439, Lj0g3v0013779, Lj0g3v0169339, Lj5g3v2179690, Lj3g3v3541710, Lj0g3v0042809, Lj0g3v0022989, Lj5g3v1415210, Lj0g3v0058639, Lj0g3v0081439, Lj1g3v1698920, Lj4g3v2253570, Lj0g3v0012359, Lj0g3v0092059, Lj1g3v4753140, Lj0g3v0114709, Lj3g3v1407430, Lj6g3v0014540, Lj2g3v0438880,
Lj4g3v1880800, Lj0g3v0152289, Lj0g3v0036419, Lj5g3v0962760, Lj2g3v3188400, Lj2g3v0136490, Lj0g3v0210589, Lj3g3v0288900, Lj0g3v0175169, Lj4g3v2728250, Lj5g3v2029440, Lj4g3v0462680, Lj1g3v2502560, Lj0g3v0247899, Lj2g3v0777390, Lj1g3v1092680, Lj5g3v0817650, Lj1g3v4181240, Lj0g3v0223079, Lj0g3v0243329, Lj0g3v0154399, Lj0g3v0247549, Lj1g3v1091160, Lj0g3v0150339, Lj6g3v0928970,
Lj6g3v1812180, Lj0g3v0182029, Lj3g3v0461570, Lj0g3v0149549, Lj1g3v4763940, Lj0g3v0191659, Lj0g3v0164019, Lj0g3v0186919, Lj4g3v0771030, Lj1g3v3390100, Lj6g3v0523820, Lj0g3v0205379, Lj0g3v0002449, Lj0g3v0046339, Lj0g3v0097639, Lj0g3v0256039, Lj1g3v4864240, Lj1g3v0051000, Lj0g3v0097679, Lj0g3v0263039, Lj2g3v1659290, Lj6g3v1776640, Lj6g3v0927680, Lj3g3v3055600, Lj0g3v0141459,
Lj4g3v1288460, Lj0g3v0110969, Lj0g3v0082069, Lj1g3v1648820, Lj2g3v2378040, Lj6g3v0390110, Lj4g3v0680920, Lj5g3v1698920, Lj1g3v2534920, Lj0g3v0069689, Lj0g3v0250139, Lj0g3v0194659, Lj3g3v2316610, Lj0g3v0060939, Lj6g3v1887900, Lj2g3v0766500, Lj5g3v0710960, Lj4g3v0485610, Lj0g3v0095289, Lj0g3v0160889, Lj1g3v2839200, Lj5g3v1187050, Lj0g3v0150849, Lj1g3v1649070, Lj0g3v0252319,
Lj4g3v0336700, Lj0g3v0109029, Lj0g3v0240869, Lj4g3v0962200, Lj4g3v2376220, Lj1g3v2659310, Lj2g3v2087760, Lj0g3v0007399, Lj0g3v0214059, Lj4g3v1327570, Lj6g3v0574850, Lj6g3v0440040, Lj0g3v0017829
